# Txndc16
Organism: Mus musculus (translated from human by orthology)
Evidence: text mining, prediction, high-throughput screens or automatic expansion of pathway diagrams; not curated as such by hand
Identifier: Q7TN22
Protein name: Thioredoxin domain-containing protein 16

Text-mined or predicted regulation:
1. Transcription factors without a cited paper, each regulates transcription of Txndc16: Cebpa, Ctcf, Egr1, Esr1, Ets1, Fos, Foxa1, Hnf4a, Tfap2c, Tp53 [PAZAR, DoRothEA confidence D]; Terf2 [ReMap, DoRothEA confidence D]